7-cyano-7-deazaguanine biosynthesis in Mycobacterium lacus

Class: Purine metabolism. Proteins placed by automatic annotation (unreviewed entries).

Member: 6-carboxytetrahydropterin synthase (EC 4.1.2.50). Genes: MLAC_20020 (A0A1X1XXH8)
  7,8-dihydroneopterin 3'-triphosphate + H2O = 6-carboxy-5,6,7,8-tetrahydropterin + triphosphate + acetaldehyde + 2 H(+) [RHEA:27966]
